NAD biosynthesis in Collimonas fungivorans Ter331

Genome GCF_000221045.1 (Betaproteobacteria); 7 of 9 orthologous groups present.

- NadB, Aspartate oxidase (COG0029; EC 1.4.3.16): CFU_RS07135 (WP_014005372.1, 536 aa)
  L-aspartate + O2 = iminosuccinate + H2O2
- NadA, Quinolinate synthase (COG0379; EC 2.5.1.72): CFU_RS07105 (WP_041741437.1, 383 aa)
  iminosuccinate + dihydroxyacetone phosphate = quinolinate + phosphate + 2 H2O + H(+)
- NadC, Nicotinate-nucleotide pyrophosphorylase (COG0157; EC 2.4.2.19): CFU_RS07110 (WP_014005368.1, 300 aa), CFU_RS22400 (WP_014008276.1, 286 aa)
  nicotinate beta-D-ribonucleotide + CO2 + diphosphate = quinolinate + 5-phospho-alpha-D-ribose 1-diphosphate + 2 H(+)
- PncB, Nicotinate phosphoribosyltransferase (COG1488; EC 6.3.4.21): CFU_RS15780 (WP_014007035.1, 397 aa)
  5-phospho-alpha-D-ribose 1-diphosphate + nicotinate + ATP + H2O = nicotinate beta-D-ribonucleotide + ADP + phosphate + diphosphate
- NadD, Nicotinate mononucleotide adenylyltransferase (COG1057; EC 2.7.7.18): CFU_RS05450 (WP_190275225.1, 224 aa)
  nicotinate beta-D-ribonucleotide + ATP + H(+) = deamido-NAD(+) + diphosphate
- NadE, NAD+ synthase (COG0171; EC 6.3.1.5): CFU_RS14195 (WP_041742080.1, 685 aa)
  deamido-NAD(+) + NH4(+) + ATP = AMP + diphosphate + NAD(+) + H(+)
- PncC, Nicotinamide mononucleotide deamidase (COG1546; EC 3.5.1.42): CFU_RS19255 (WP_014007674.1, 169 aa)
  beta-nicotinamide D-ribonucleotide + H2O = nicotinate beta-D-ribonucleotide + NH4(+)
Not found in this genome: NadR (COG1056), NadR3 (COG3172)
